# Propanoate metabolism - Pseudomonas lalucatii
KEGG pathway plau00640
Organism: Pseudomonas lalucatii (Prokaryotes > Bacteria > other Gammaproteobacteria > Pseudomonas)
Derived from the reference map by orthology, which does not show that the pathway is active here.
Only part of this genome's gene assignments is listed here.
Class: Metabolism > Carbohydrate metabolism

## Dimethylsulfoniopropionate (DMSP) degradation, cleavage pathway, DMSP => acetyl-CoA (module M00991, partly present)
(1) S,S-Dimethyl-beta-propiothetin => Dimethyl sulfide + 3-Hydroxypropanoate. S,S-Dimethyl-beta-propiothetin + H2O <=> Dimethyl sulfide + 3-Hydroxypropanoate (R13452). Catalysed by DMSP lyase: I0D68_05675.
(2) 3-Hydroxypropanoate => 3-Oxopropanoate. Reaction R13457.
(3) 3-Oxopropanoate => Acetyl-CoA. 3-Oxopropanoate + CoA + NAD+ <=> Acetyl-CoA + CO2 + NADH + H+ (R00705, EC 1.2.1.18, 1.2.1.27). Catalysed by malonate-semialdehyde dehydrogenase (acetylating) / methylmalonate-semialdehyde dehydrogenase: I0D68_20330. Alternatively: 3-Oxopropanoate + CoA + NADP+ <=> Acetyl-CoA + CO2 + NADPH + H+ (R00706, EC 1.2.1.18). Catalysed by malonate-semialdehyde dehydrogenase (acetylating) / methylmalonate-semialdehyde dehydrogenase: I0D68_20330.

## Further reactions
Propanoyl-CoA <=> Propenoyl-CoA. Electron-transferring flavoprotein + Propanoyl-CoA <=> Reduced electron-transferring flavoprotein + Propenoyl-CoA (R04432, EC 1.3.8.1). Catalysed by butyryl-CoA dehydrogenase: I0D68_20370.
Propenoyl-CoA <=> 3-Hydroxypropionyl-CoA. 3-Hydroxypropionyl-CoA <=> Propenoyl-CoA + H2O (R03045, EC 4.2.1.17). Catalysed by enoyl-CoA hydratase: I0D68_15300, I0D68_20325.
(Z)-But-2-ene-1,2,3-tricarboxylate <=> (2S,3R)-3-Hydroxybutane-1,2,3-tricarboxylate. (2S,3R)-3-Hydroxybutane-1,2,3-tricarboxylate <=> (Z)-But-2-ene-1,2,3-tricarboxylate + H2O (R04425, EC 4.2.1.99). Catalysed by aconitate hydratase 2 / 2-methylisocitrate dehydratase: acnB (I0D68_19170).
(2S,3R)-3-Hydroxybutane-1,2,3-tricarboxylate <=> Succinate. (2S,3R)-3-Hydroxybutane-1,2,3-tricarboxylate <=> Pyruvate + Succinate (R00409, EC 4.1.3.30). Catalysed by isocitrate/methylisocitrate lyase: I0D68_19760.
Propanoyl-CoA <=> Propionyladenylate. Propionyladenylate + CoA <=> AMP + Propanoyl-CoA (R00926, EC 6.2.1.1). Catalysed by acetyl-CoA synthetase: I0D68_20355.
Propionyladenylate <=> Propanoate. ATP + Propanoate <=> Diphosphate + Propionyladenylate (R01354, EC 6.2.1.1). Catalysed by acetyl-CoA synthetase: I0D68_20355.
Propanoate <=> Propanoyl-CoA. ATP + Propanoate + CoA <=> ADP + Orthophosphate + Propanoyl-CoA (R00920, EC 6.2.1.13). Catalysed by acetate---CoA ligase (ADP-forming): I0D68_04140.
Propanoyl phosphate <=> Propanoyl-CoA. Propanoyl-CoA + Orthophosphate <=> Propanoyl phosphate + CoA (R00921, EC 2.3.1.8). Catalysed by phosphate acetyltransferase: pta (I0D68_04425).
Thiamin diphosphate + 2-Oxobutanoate => 2-(alpha-Hydroxypropyl)thiamine diphosphate. 2-Oxobutanoate + Thiamin diphosphate <=> 2-(alpha-Hydroxypropyl)thiamine diphosphate + CO2 (R10996, EC 1.2.4.4). Catalysed by 2-oxoisovalerate dehydrogenase E1 component subunit alpha: pdhA (I0D68_04835); 2-oxoisovalerate dehydrogenase E1 component subunit beta: I0D68_04830.
2-(alpha-Hydroxypropyl)thiamine diphosphate + Enzyme N6-(lipoyl)lysine <=> Enzyme N6-(S-propyldihydrolipoyl)lysine + Thiamin diphosphate (R10997, EC 1.2.4.4). Catalysed by 2-oxoisovalerate dehydrogenase E1 component subunit alpha: pdhA; 2-oxoisovalerate dehydrogenase E1 component subunit beta: I0D68_04830.
Enzyme N6-(S-propyldihydrolipoyl)lysine => Enzyme N6-(dihydrolipoyl)lysine + Propanoyl-CoA. Propanoyl-CoA + Enzyme N6-(dihydrolipoyl)lysine <=> CoA + Enzyme N6-(S-propyldihydrolipoyl)lysine (R10998, EC 2.3.1.168). Catalysed by 2-oxoisovalerate dehydrogenase E2 component (dihydrolipoyl transacylase): I0D68_04825.
Enzyme N6-(dihydrolipoyl)lysine => Enzyme N6-(lipoyl)lysine. Enzyme N6-(dihydrolipoyl)lysine + NAD+ <=> Enzyme N6-(lipoyl)lysine + NADH + H+ (R07618, EC 1.8.1.4). Catalysed by dihydrolipoyl dehydrogenase: lpdA (I0D68_21040).
3-Oxopropanoate <=> beta-Alanine. L-Alanine + 3-Oxopropanoate <=> Pyruvate + beta-Alanine (R00907, EC 2.6.1.18). Catalysed by beta-alanine--pyruvate transaminase: I0D68_06405.
Acetyl-CoA => Malonyl-CoA. ATP + Acetyl-CoA + HCO3- <=> ADP + Orthophosphate + Malonyl-CoA (R00742, EC 6.4.1.2). Catalysed by acetyl-CoA carboxylase, biotin carboxylase subunit: accC (I0D68_06690); acetyl-CoA carboxylase carboxyl transferase subunit alpha: I0D68_15935; acetyl-CoA carboxylase carboxyl transferase subunit beta: I0D68_18340.
(S)-Methylmalonate semialdehyde => Propanoyl-CoA. (S)-Methylmalonate semialdehyde + CoA + NAD+ <=> Propanoyl-CoA + CO2 + NADH + H+ (R00935, EC 1.2.1.27). Catalysed by malonate-semialdehyde dehydrogenase (acetylating) / methylmalonate-semialdehyde dehydrogenase: I0D68_20330.
Succinate <=> Succinyl-CoA. ATP + Succinate + CoA <=> ADP + Orthophosphate + Succinyl-CoA (R00405, EC 6.2.1.5). Catalysed by succinyl-CoA synthetase alpha subunit: sucD (I0D68_21030); succinyl-CoA synthetase beta subunit: sucC (I0D68_21035).
